A KEGG organism pathway
Organism: Novibacillus thermophilus (Prokaryotes > Bacteria > Bacilli > Novibacillus)
Genes are placed on KEGG's reference pathway by orthology. The organism may not use every step.

Reaction sequence 1:
1. Acetyl-[acyl-carrier protein] + Malonyl-[acyl-carrier protein] => Acetoacetyl-[acp]. Acetyl-[acyl-carrier protein] + Malonyl-[acyl-carrier protein] <=> Acetoacetyl-[acp] + CO2 + Acyl-carrier protein (R04355, EC 2.3.1.179). Catalysed by 3-oxoacyl-[acyl-carrier-protein] synthase II: B0W44_07075.
2. Acetoacetyl-[acp] <=> (3R)-3-Hydroxybutanoyl-[acyl-carrier protein]. (3R)-3-Hydroxybutanoyl-[acyl-carrier protein] + NADP+ <=> Acetoacetyl-[acp] + NADPH + H+ (R04533, EC 1.1.1.100). Catalysed by 3-oxoacyl-[acyl-carrier protein] reductase: fabG (B0W44_08890), B0W44_14805, B0W44_11220, B0W44_07065.
3. (3R)-3-Hydroxybutanoyl-[acyl-carrier protein] <=> But-2-enoyl-[acyl-carrier protein]. (3R)-3-Hydroxybutanoyl-[acyl-carrier protein] <=> But-2-enoyl-[acyl-carrier protein] + H2O (R04428, EC 4.2.1.59). Catalysed by 3-hydroxyacyl-[acyl-carrier-protein] dehydratase: B0W44_16885.
4. But-2-enoyl-[acyl-carrier protein] <=> Butyryl-[acp]. Butyryl-[acp] + NAD+ <=> But-2-enoyl-[acyl-carrier protein] + NADH + H+ (R04429, EC 1.3.1.9). Catalysed by enoyl-[acyl-carrier protein] reductase I: B0W44_08485. Alternatively: Butyryl-[acp] + NADP+ <=> But-2-enoyl-[acyl-carrier protein] + NADPH + H+ (R04430, EC 1.3.1.10). Catalysed by enoyl-[acyl-carrier protein] reductase I: B0W44_08485.
5. Butyryl-[acp] + Malonyl-[acyl-carrier protein] => 3-Oxohexanoyl-[acp]. Butyryl-[acp] + Malonyl-[acyl-carrier protein] <=> 3-Oxohexanoyl-[acp] + CO2 + Acyl-carrier protein (R04952, EC 2.3.1.179). Catalysed by 3-oxoacyl-[acyl-carrier-protein] synthase II: B0W44_07075.
6. 3-Oxohexanoyl-[acp] <=> (3R)-3-Hydroxyhexanoyl-[acyl-carrier protein]. (3R)-3-Hydroxyhexanoyl-[acyl-carrier protein] + NADP+ <=> 3-Oxohexanoyl-[acp] + NADPH + H+ (R04953, EC 1.1.1.100). Catalysed by 3-oxoacyl-[acyl-carrier protein] reductase: fabG, B0W44_14805, B0W44_11220, B0W44_07065.
7. (3R)-3-Hydroxyhexanoyl-[acyl-carrier protein] <=> trans-Hex-2-enoyl-[acp]. (3R)-3-Hydroxyhexanoyl-[acyl-carrier protein] <=> trans-Hex-2-enoyl-[acp] + H2O (R04954, EC 4.2.1.59). Catalysed by 3-hydroxyacyl-[acyl-carrier-protein] dehydratase: B0W44_16885.
8. trans-Hex-2-enoyl-[acp] <=> Hexanoyl-[acp]. Hexanoyl-[acp] + NAD+ <=> trans-Hex-2-enoyl-[acp] + NADH + H+ (R04955, EC 1.3.1.9). Catalysed by enoyl-[acyl-carrier protein] reductase I: B0W44_08485. Alternatively: Hexanoyl-[acp] + NADP+ <=> trans-Hex-2-enoyl-[acp] + NADPH + H+ (R04956, EC 1.3.1.10). Catalysed by enoyl-[acyl-carrier protein] reductase I: B0W44_08485.
9. Hexanoyl-[acp] + Malonyl-[acyl-carrier protein] => 3-Oxooctanoyl-[acp]. Hexanoyl-[acp] + Malonyl-[acyl-carrier protein] <=> 3-Oxooctanoyl-[acp] + CO2 + Acyl-carrier protein (R04957, EC 2.3.1.179). Catalysed by 3-oxoacyl-[acyl-carrier-protein] synthase II: B0W44_07075.
10. 3-Oxooctanoyl-[acp] <=> (3R)-3-Hydroxyoctanoyl-[acyl-carrier protein]. (3R)-3-Hydroxyoctanoyl-[acyl-carrier protein] + NADP+ <=> 3-Oxooctanoyl-[acp] + NADPH + H+ (R04536, EC 1.1.1.100). Catalysed by 3-oxoacyl-[acyl-carrier protein] reductase: fabG, B0W44_14805, B0W44_11220, B0W44_07065.
11. (3R)-3-Hydroxyoctanoyl-[acyl-carrier protein] <=> trans-Oct-2-enoyl-[acp]. (3R)-3-Hydroxyoctanoyl-[acyl-carrier protein] <=> trans-Oct-2-enoyl-[acp] + H2O (R04537, EC 4.2.1.59). Catalysed by 3-hydroxyacyl-[acyl-carrier-protein] dehydratase: B0W44_16885.
12. trans-Oct-2-enoyl-[acp] <=> Octanoyl-[acp]. Octanoyl-[acp] + NAD+ <=> trans-Oct-2-enoyl-[acp] + NADH + H+ (R04958, EC 1.3.1.9). Catalysed by enoyl-[acyl-carrier protein] reductase I: B0W44_08485. Alternatively: Octanoyl-[acp] + NADP+ <=> trans-Oct-2-enoyl-[acp] + NADPH + H+ (R04959, EC 1.3.1.10). Catalysed by enoyl-[acyl-carrier protein] reductase I: B0W44_08485.
13. Octanoyl-[acp] + Malonyl-[acyl-carrier protein] => 3-Oxodecanoyl-[acp]. Octanoyl-[acp] + Malonyl-[acyl-carrier protein] <=> 3-Oxodecanoyl-[acp] + CO2 + Acyl-carrier protein (R04960, EC 2.3.1.179). Catalysed by 3-oxoacyl-[acyl-carrier-protein] synthase II: B0W44_07075.
14. 3-Oxodecanoyl-[acp] <=> (3R)-3-Hydroxydecanoyl-[acyl-carrier protein]. (3R)-3-Hydroxydecanoyl-[acyl-carrier protein] + NADP+ <=> 3-Oxodecanoyl-[acp] + NADPH (R04534, EC 1.1.1.100). Catalysed by 3-oxoacyl-[acyl-carrier protein] reductase: fabG, B0W44_14805, B0W44_11220, B0W44_07065.
15. (3R)-3-Hydroxydecanoyl-[acyl-carrier protein] <=> trans-Dec-2-enoyl-[acp]. (3R)-3-Hydroxydecanoyl-[acyl-carrier protein] <=> trans-Dec-2-enoyl-[acp] + H2O (R04535, EC 4.2.1.59). Catalysed by 3-hydroxyacyl-[acyl-carrier-protein] dehydratase: B0W44_16885.
16. trans-Dec-2-enoyl-[acp] <=> Decanoyl-[acp]. Decanoyl-[acp] + NAD+ <=> trans-Dec-2-enoyl-[acp] + NADH + H+ (R04961, EC 1.3.1.9). Catalysed by enoyl-[acyl-carrier protein] reductase I: B0W44_08485. Alternatively: Decanoyl-[acp] + NADP+ <=> trans-Dec-2-enoyl-[acp] + NADPH + H+ (R04962, EC 1.3.1.10). Catalysed by enoyl-[acyl-carrier protein] reductase I: B0W44_08485.
17. Decanoyl-[acp] + Malonyl-[acyl-carrier protein] => 3-Oxododecanoyl-[acp]. Decanoyl-[acp] + Malonyl-[acyl-carrier protein] <=> 3-Oxododecanoyl-[acp] + CO2 + Acyl-carrier protein (R04963, EC 2.3.1.179). Catalysed by 3-oxoacyl-[acyl-carrier-protein] synthase II: B0W44_07075.
18. 3-Oxododecanoyl-[acp] <=> (3R)-3-Hydroxydodecanoyl-[acyl-carrier protein]. (3R)-3-Hydroxydodecanoyl-[acyl-carrier protein] + NADP+ <=> 3-Oxododecanoyl-[acp] + NADPH + H+ (R04964, EC 1.1.1.100). Catalysed by 3-oxoacyl-[acyl-carrier protein] reductase: fabG, B0W44_14805, B0W44_11220, B0W44_07065.
19. (3R)-3-Hydroxydodecanoyl-[acyl-carrier protein] <=> trans-Dodec-2-enoyl-[acp]. (3R)-3-Hydroxydodecanoyl-[acyl-carrier protein] <=> trans-Dodec-2-enoyl-[acp] + H2O (R04965, EC 4.2.1.59). Catalysed by 3-hydroxyacyl-[acyl-carrier-protein] dehydratase: B0W44_16885.
20. trans-Dodec-2-enoyl-[acp] <=> Dodecanoyl-[acyl-carrier protein]. Dodecanoyl-[acyl-carrier protein] + NAD+ <=> trans-Dodec-2-enoyl-[acp] + NADH + H+ (R04724, EC 1.3.1.9). Catalysed by enoyl-[acyl-carrier protein] reductase I: B0W44_08485. Alternatively: Dodecanoyl-[acyl-carrier protein] + NADP+ <=> trans-Dodec-2-enoyl-[acp] + NADPH + H+ (R04725, EC 1.3.1.10). Catalysed by enoyl-[acyl-carrier protein] reductase I: B0W44_08485.
21. Dodecanoyl-[acyl-carrier protein] + Malonyl-[acyl-carrier protein] => 3-Oxotetradecanoyl-[acp]. Dodecanoyl-[acyl-carrier protein] + Malonyl-[acyl-carrier protein] <=> 3-Oxotetradecanoyl-[acp] + CO2 + Acyl-carrier protein (R04726, EC 2.3.1.179). Catalysed by 3-oxoacyl-[acyl-carrier-protein] synthase II: B0W44_07075.
22. 3-Oxotetradecanoyl-[acp] <=> (3R)-3-Hydroxytetradecanoyl-[acyl-carrier protein]. (3R)-3-Hydroxytetradecanoyl-[acyl-carrier protein] + NADP+ <=> 3-Oxotetradecanoyl-[acp] + NADPH + H+ (R04566, EC 1.1.1.100). Catalysed by 3-oxoacyl-[acyl-carrier protein] reductase: fabG, B0W44_14805, B0W44_11220, B0W44_07065.
23. (3R)-3-Hydroxytetradecanoyl-[acyl-carrier protein] <=> trans-Tetradec-2-enoyl-[acp]. (3R)-3-Hydroxytetradecanoyl-[acyl-carrier protein] <=> trans-Tetradec-2-enoyl-[acp] + H2O (R04568, EC 4.2.1.59). Catalysed by 3-hydroxyacyl-[acyl-carrier-protein] dehydratase: B0W44_16885.
24. trans-Tetradec-2-enoyl-[acp] <=> Tetradecanoyl-[acp]. Tetradecanoyl-[acp] + NAD+ <=> trans-Tetradec-2-enoyl-[acp] + NADH + H+ (R04966, EC 1.3.1.9). Catalysed by enoyl-[acyl-carrier protein] reductase I: B0W44_08485. Alternatively: Tetradecanoyl-[acp] + NADP+ <=> trans-Tetradec-2-enoyl-[acp] + NADPH + H+ (R04967, EC 1.3.1.10). Catalysed by enoyl-[acyl-carrier protein] reductase I: B0W44_08485.
25. Tetradecanoyl-[acp] + Malonyl-[acyl-carrier protein] => 3-Oxohexadecanoyl-[acp]. Tetradecanoyl-[acp] + Malonyl-[acyl-carrier protein] <=> 3-Oxohexadecanoyl-[acp] + CO2 + Acyl-carrier protein (R04968, EC 2.3.1.179). Catalysed by 3-oxoacyl-[acyl-carrier-protein] synthase II: B0W44_07075.
26. 3-Oxohexadecanoyl-[acp] <=> (3R)-3-Hydroxypalmitoyl-[acyl-carrier protein]. (3R)-3-Hydroxypalmitoyl-[acyl-carrier protein] + NADP+ <=> 3-Oxohexadecanoyl-[acp] + NADPH + H+ (R04543, EC 1.1.1.100). Catalysed by 3-oxoacyl-[acyl-carrier protein] reductase: fabG, B0W44_14805, B0W44_11220, B0W44_07065.
27. (3R)-3-Hydroxypalmitoyl-[acyl-carrier protein] <=> trans-Hexadec-2-enoyl-[acp]. (3R)-3-Hydroxypalmitoyl-[acyl-carrier protein] <=> trans-Hexadec-2-enoyl-[acp] + H2O (R04544, EC 4.2.1.59). Catalysed by 3-hydroxyacyl-[acyl-carrier-protein] dehydratase: B0W44_16885.
28. trans-Hexadec-2-enoyl-[acp] <=> Hexadecanoyl-[acp]. Hexadecanoyl-[acp] + NAD+ <=> trans-Hexadec-2-enoyl-[acp] + NADH + H+ (R04969, EC 1.3.1.9). Catalysed by enoyl-[acyl-carrier protein] reductase I: B0W44_08485. Alternatively: Hexadecanoyl-[acp] + NADP+ <=> trans-Hexadec-2-enoyl-[acp] + NADPH + H+ (R04970, EC 1.3.1.10). Catalysed by enoyl-[acyl-carrier protein] reductase I: B0W44_08485.

Reaction sequence 2 (genes listed for only part of it):
1. Acetyl-CoA <=> Malonyl-CoA. ATP + Acetyl-CoA + HCO3- <=> ADP + Orthophosphate + Malonyl-CoA (R00742, EC 6.4.1.2). Catalysed by acetyl-CoA carboxylase, biotin carboxylase subunit: B0W44_17435, B0W44_13310; acetyl-CoA carboxylase carboxyl transferase subunit alpha: B0W44_03805; acetyl-CoA carboxylase carboxyl transferase subunit beta: B0W44_03800; acetyl-CoA carboxylase biotin carboxyl carrier protein: B0W44_17440, B0W44_13305, B0W44_09680.
2. Malonyl-CoA => Malonyl-[acyl-carrier protein]. Malonyl-CoA + Acyl-carrier protein <=> CoA + Malonyl-[acyl-carrier protein] (R01626, EC 2.3.1.39). Catalysed by [acyl-carrier-protein] S-malonyltransferase: B0W44_07060.
3. From the substrate of step 1: Acetyl-CoA => Acetyl-[acyl-carrier protein]. Reaction R01624. No gene is listed for this step.
4. Acetyl-[acyl-carrier protein] + Malonyl-[acyl-carrier protein] => Acetoacetyl-[acp]. Reaction R04355 (B0W44_07075), as in step 1 of reaction sequence 1.
  Alternative to steps 3-4: Acetyl-CoA + Malonyl-[acyl-carrier protein] => Acetoacetyl-[acp]. Acetyl-CoA + Malonyl-[acyl-carrier protein] <=> Acetoacetyl-[acp] + CoA + CO2 (R10707, EC 2.3.1.180). Catalysed by 3-oxoacyl-[acyl-carrier-protein] synthase III: B0W44_07055.

Further reactions:
  Hexadecanoic acid => Palmitoyl-CoA. ATP + Hexadecanoic acid + CoA <=> AMP + Palmitoyl-CoA + Diphosphate (R01280, EC 6.2.1.3). Catalysed by long-chain-fatty-acid---CoA ligase: B0W44_03170.
  Acyl-[acyl-carrier protein] + Malonyl-[acyl-carrier protein] => 3-Oxoacyl-[acyl-carrier protein]. Acyl-[acyl-carrier protein] + Malonyl-[acyl-carrier protein] <=> 3-Oxoacyl-[acyl-carrier protein] + CO2 + Acyl-carrier protein (R02768, EC 2.3.1.179). Catalysed by 3-oxoacyl-[acyl-carrier-protein] synthase II: B0W44_07075.
  3-Oxoacyl-[acyl-carrier protein] <=> (3R)-3-Hydroxyacyl-[acyl-carrier protein]. (3R)-3-Hydroxyacyl-[acyl-carrier protein] + NADP+ <=> 3-Oxoacyl-[acyl-carrier protein] + NADPH + H+ (R02767, EC 1.1.1.100). Catalysed by 3-oxoacyl-[acyl-carrier protein] reductase: fabG, B0W44_14805, B0W44_11220, B0W44_07065.
  (3R)-3-Hydroxyacyl-[acyl-carrier protein] <=> trans-2,3-Dehydroacyl-[acyl-carrier protein]. (3R)-3-Hydroxyacyl-[acyl-carrier protein] <=> trans-2,3-Dehydroacyl-[acyl-carrier protein] + H2O (R10208, EC 4.2.1.59). Catalysed by 3-hydroxyacyl-[acyl-carrier-protein] dehydratase: B0W44_16885.
  trans-2,3-Dehydroacyl-[acyl-carrier protein] <=> Acyl-[acyl-carrier protein]. Acyl-[acyl-carrier protein] + NAD+ <=> trans-2,3-Dehydroacyl-[acyl-carrier protein] + NADH + H+ (R01403, EC 1.3.1.9). Catalysed by enoyl-[acyl-carrier protein] reductase I: B0W44_08485.
  trans-2,3-Dehydroacyl-[acyl-carrier protein] <=> Acyl-[acyl-carrier protein]. Acyl-[acyl-carrier protein] + NADP+ <=> trans-2,3-Dehydroacyl-[acyl-carrier protein] + NADPH + H+ (R01404, EC 1.3.1.10). Catalysed by enoyl-[acyl-carrier protein] reductase I: B0W44_08485.
  Hexadecanoyl-[acp] + Malonyl-[acyl-carrier protein] => 3-Oxostearoyl-[acp]. Hexadecanoyl-[acp] + Malonyl-[acyl-carrier protein] <=> 3-Oxostearoyl-[acp] + Acyl-carrier protein + CO2 (R07762, EC 2.3.1.179). Catalysed by 3-oxoacyl-[acyl-carrier-protein] synthase II: B0W44_07075.
  3-Oxostearoyl-[acp] <=> (3R)-3-Hydroxyoctadecanoyl-[acyl-carrier protein]. 3-Oxostearoyl-[acp] + NADPH + H+ <=> (3R)-3-Hydroxyoctadecanoyl-[acyl-carrier protein] + NADP+ (R07763, EC 1.1.1.100). Catalysed by 3-oxoacyl-[acyl-carrier protein] reductase: fabG, B0W44_14805, B0W44_11220, B0W44_07065.
  (3R)-3-Hydroxyoctadecanoyl-[acyl-carrier protein] <=> (2E)-Octadecenoyl-[acp]. (3R)-3-Hydroxyoctadecanoyl-[acyl-carrier protein] <=> (2E)-Octadecenoyl-[acp] + H2O (R07764, EC 2.3.1.-, 4.2.1.-). Catalysed by 3-hydroxyacyl-[acyl-carrier-protein] dehydratase: B0W44_16885.
  (2E)-Octadecenoyl-[acp] <=> Octadecanoyl-[acyl-carrier protein]. (2E)-Octadecenoyl-[acp] + NADH + H+ <=> Octadecanoyl-[acyl-carrier protein] + NAD+ (R07765, EC 1.3.1.9). Catalysed by enoyl-[acyl-carrier protein] reductase I: B0W44_08485.
  Long-chain fatty acid => Long-chain acyl-CoA. ATP + Long-chain fatty acid + CoA <=> AMP + Diphosphate + Long-chain acyl-CoA (R00390, EC 6.2.1.3). Catalysed by long-chain-fatty-acid---CoA ligase: B0W44_03170.

Other genes on the map:
  B0W44_07070: acyl carrier protein [K02078]

This pathway is Fatty acid biosynthesis - Novibacillus thermophilus.
KEGG pathway ntr00061
Class: Metabolism > Lipid metabolism

Modules complete in this genome:
  beta-Oxidation, acyl-CoA synthesis (M00086)
  Fatty acid biosynthesis, initiation (M00082)
  Fatty acid biosynthesis, elongation (M00083)
